MapMan bin: RNA biosynthesis > RNA polymerase II-dependent transcription > RNA polymerase-II assembly and nuclear import
Species: Davidia involucrata
Database: MapMan bin assignment (PLAZA 5.0)
Identifier: 15.3.1
Parent bin: RNA biosynthesis > RNA polymerase II-dependent transcription
Child terms with annotated genes: RNA biosynthesis > RNA polymerase II-dependent transcription > RNA polymerase-II assembly and nuclear import > assembly factor (RPAP3) (2); RNA biosynthesis > RNA polymerase II-dependent transcription > RNA polymerase-II assembly and nuclear import > nuclear import factor (RIMA) (2); RNA biosynthesis > RNA polymerase II-dependent transcription > RNA polymerase-II assembly and nuclear import > nuclear import factor (GPN1/QQT2) (2); RNA biosynthesis > RNA polymerase II-dependent transcription > RNA polymerase-II assembly and nuclear import > nuclear import factor (GPN2/QQT1) (1); RNA biosynthesis > RNA polymerase II-dependent transcription > RNA polymerase-II assembly and nuclear import > nuclear import factor (GPN3) (2)

RNA biosynthesis > RNA polymerase II-dependent transcription > RNA polymerase-II assembly and nuclear import > assembly factor (RPAP3) (2):
Dinv24447, Dinv30896

RNA biosynthesis > RNA polymerase II-dependent transcription > RNA polymerase-II assembly and nuclear import > nuclear import factor (RIMA) (2):
Dinv24497, Dinv30929

RNA biosynthesis > RNA polymerase II-dependent transcription > RNA polymerase-II assembly and nuclear import > nuclear import factor (GPN1/QQT2) (2):
Dinv15143, Dinv44265

RNA biosynthesis > RNA polymerase II-dependent transcription > RNA polymerase-II assembly and nuclear import > nuclear import factor (GPN2/QQT1) (1):
- Dinv04044

RNA biosynthesis > RNA polymerase II-dependent transcription > RNA polymerase-II assembly and nuclear import > nuclear import factor (GPN3) (2):
Dinv28782 Dinv04656
